A KEGG organism pathway
Organism: Carlito syrichta (Philippine tarsier) (Eukaryotes > Animals > Mammals > Primates)
Projected from a reference pathway through KEGG orthologs, so not all of it need apply to this organism.

Interactions and regulation (reference wiring, genes placed by orthology)
Key: -> activation, -| inhibition, => induced expression, =| repressed expression, --- binding, -+- dissociation, ..> indirect effect, -/- lost interaction, ... state change.
NFS1/103253591 [iscS] -> TST
TST -> MOCS3
NFS1/103253591 [iscS] -> MOCS3
URM1 -> MOCS3
103254270 [MOCS2B] --- MOCS3; 103253021 [MOCS2A] group (103253021 [MOCS2A], 103259381 [MOCS2A], 103262507 [MOCS2A], 103264536 [MOCS2A], 103277410 [MOCS2A], 110595051 [MOCS2A])

Genes
TST (103258623): thiosulfate sulfurtransferase [K01011; EC 2.8.1.1, 2.8.1.2]
103254270: LOW QUALITY PROTEIN: molybdopterin synthase catalytic subunit-like [K03635; EC 2.8.1.12]
103253591: LOW QUALITY PROTEIN: cysteine desulfurase, mitochondrial-like [K04487; EC 2.8.1.7]
NFS1 (103276894): LOW QUALITY PROTEIN: cysteine desulfurase, mitochondrial [K04487; EC 2.8.1.7]
MOCS3 (103255808): adenylyltransferase and sulfurtransferase MOCS3 [K11996; EC 2.7.7.80, 2.8.1.11]
URM1 (103262977): ubiquitin-related modifier 1 [K12161]
CTU2 (103277350): cytoplasmic tRNA 2-thiolation protein 2 [K14169]
103253021: molybdopterin synthase sulfur carrier subunit [K21232]
103259381: molybdopterin synthase sulfur carrier subunit [K21232]
103262507: molybdopterin synthase sulfur carrier subunit [K21232]
103264536: molybdopterin synthase sulfur carrier subunit [K21232]
103277410: molybdopterin synthase sulfur carrier subunit [K21232]
110595051: molybdopterin synthase sulfur carrier subunit [K21232]

The pathway described above: Sulfur relay system - Carlito syrichta (Philippine tarsier)
KEGG pathway csyr04122
Class: Genetic Information Processing > Folding, sorting and degradation
